L-proline biosynthesis in Winogradskyella aurantia

Class: Amino-acid biosynthesis. Proteins placed by automatic annotation (unreviewed entries).

Sub-pathway: L-glutamate 5-semialdehyde from L-glutamate
Step 1 of 2: glutamate 5-kinase (EC 2.7.2.11). Genes: proB (CA834_07110, A0A265UV78)
  L-glutamate + ATP = L-glutamyl 5-phosphate + ADP [RHEA:14877]
Step 2 of 2: glutamate-5-semialdehyde dehydrogenase (EC 1.2.1.41). Genes: proA (CA834_07115, A0A265UVA7)
  L-glutamate 5-semialdehyde + phosphate + NADP(+) = L-glutamyl 5-phosphate + NADPH + H(+) [RHEA:19541]

Sub-pathway: L-proline from L-glutamate 5-semialdehyde
Step 1 of 1: pyrroline-5-carboxylate reductase (EC 1.5.1.2). Genes: proC (CA834_13750, A0A265UP98), proC (CA834_07105, A0A265UV89)
  L-proline + NADP(+) = (S)-1-pyrroline-5-carboxylate + NADPH + 2 H(+) [RHEA:14109]
  L-proline + NAD(+) = (S)-1-pyrroline-5-carboxylate + NADH + 2 H(+) [RHEA:14105]

Not placed at a step:
Other members. Genes: CA834_04585 (A0A265UX71)
